Menaquinone biosynthesis in Halarchaeum rubridurum

Class: Quinol/quinone metabolism. Proteins placed by automatic annotation (unreviewed entries).

Sub-pathway: menaquinol from 1,4-dihydroxy-2-naphthoate
Step 1 of 2: 1,4-dihydroxy-2-naphthoate polyprenyltransferase (EC 2.5.1.74). Genes: menA (GCM10009017_14550, A0A830FVA2)
  an all-trans-polyprenyl diphosphate + 1,4-dihydroxy-2-naphthoate + H(+) = a 2-demethylmenaquinol + CO2 + diphosphate [RHEA:26478]

Not placed at a step:
Member: o-succinylbenzoate synthase (EC 4.2.1.113). Genes: menC (GCM10009017_14540, A0A830FMU0)
  (1R,6R)-6-hydroxy-2-succinyl-cyclohexa-2,4-diene-1-carboxylate = 2-succinylbenzoate + H2O [RHEA:10196]
Member: 2-succinyl-5-enolpyruvyl-6-hydroxy-3-cyclohexene-1-carboxylic-acid synthase (EC 2.2.1.9). Genes: menD (GCM10009017_24450, A0A830G355)
  isochorismate + 2-oxoglutarate + H(+) = 5-enolpyruvoyl-6-hydroxy-2-succinyl-cyclohex-3-ene-1-carboxylate + CO2 [RHEA:25593]
Member: 1,4-dihydroxy-2-naphthoyl-CoA synthase (EC 4.1.3.36). Genes: menB (GCM10009017_15880, A0A830FZ54)
  2-succinylbenzoyl-CoA + H(+) = 1,4-dihydroxy-2-naphthoyl-CoA + H2O [RHEA:26562]
